# RNA biosynthesis > transcriptional regulation > C2C2 transcription factor superfamily

Organism: Prasinoderma coloniale
Source: MapMan bin assignment (PLAZA 5.0)

RNA biosynthesis > transcriptional regulation > C2C2 transcription factor superfamily > transcription factor (BBX-DBB) (1):
- PRCOL_00005163

RNA biosynthesis > transcriptional regulation > C2C2 transcription factor superfamily > GATA trancription factor families (2):
- PRCOL_00000076
- PRCOL_00003873

RNA biosynthesis > transcriptional regulation > C2C2 transcription factor superfamily > transcription factor (DOF) (1):
- PRCOL_00003910

Identifier: 15.5.1
Parent bin: RNA biosynthesis > transcriptional regulation
Child terms with annotated genes: RNA biosynthesis > transcriptional regulation > C2C2 transcription factor superfamily > transcription factor (BBX-DBB) (1); RNA biosynthesis > transcriptional regulation > C2C2 transcription factor superfamily > GATA trancription factor families (2); RNA biosynthesis > transcriptional regulation > C2C2 transcription factor superfamily > transcription factor (DOF) (1)
